MapMan bin: Protein homeostasis > protein quality control > ER Quality Control (ERQC) machinery > calnexin/calreticulin chaperone system > alpha-1,2 mannosidase (MNS)
Species: Durio zibethinus
Database: MapMan bin assignment (PLAZA 5.0)
Identifier: 19.1.1.1.3
Parent bin: Protein homeostasis > protein quality control > ER Quality Control (ERQC) machinery > calnexin/calreticulin chaperone system

Genes assigned to this bin (2):
- Duzib192G0962
- Duzib235G1132
